MapMan bin: Chromatin organisation > post-translational histone modification > histone acetylation > NuA4 histone acetyltransferase complex
Species: Digitaria exilis
Database: MapMan bin assignment (PLAZA 5.0)
Identifier: 12.3.1.1
Parent bin: Chromatin organisation > post-translational histone modification > histone acetylation
Child terms with annotated genes: Chromatin organisation > post-translational histone modification > histone acetylation > NuA4 histone acetyltransferase complex > Piccolo module (10); Chromatin organisation > post-translational histone modification > histone acetylation > NuA4 histone acetyltransferase complex > assembly platform (8); Chromatin organisation > post-translational histone modification > histone acetylation > NuA4 histone acetyltransferase complex > TINTIN module (4); Chromatin organisation > post-translational histone modification > histone acetylation > NuA4 histone acetyltransferase complex > helicase component RVB (2); Chromatin organisation > post-translational histone modification > histone acetylation > NuA4 histone acetyltransferase complex > module shared with NuA4/SWR1 complexes (4)

Chromatin organisation > post-translational histone modification > histone acetylation > NuA4 histone acetyltransferase complex > Piccolo module (10):
- Dexi1A01G0024680
- Dexi1B01G0023580
- Dexi2A01G0014030
- Dexi2A01G0033880
- Dexi2B01G0013090
- Dexi2B01G0032620
- Dexi6A01G0011350
- Dexi6B01G0009420
- Dexi9A01G0047380
- Dexi9B01G0046760

Chromatin organisation > post-translational histone modification > histone acetylation > NuA4 histone acetyltransferase complex > assembly platform (8):
- Dexi2A01G0035130
- Dexi2A01G0035140
- Dexi2B01G0033890
- Dexi2B01G0033900
- Dexi3A01G0014650
- Dexi3B01G0014850
- Dexi5A01G0017990
- Dexi5B01G0018390

Chromatin organisation > post-translational histone modification > histone acetylation > NuA4 histone acetyltransferase complex > TINTIN module (4):
Dexi1A01G0012180, Dexi1B01G0011840, Dexi3A01G0019180, Dexi3B01G0019640

Chromatin organisation > post-translational histone modification > histone acetylation > NuA4 histone acetyltransferase complex > helicase component RVB (2):
Dexi2B01G0030200 Dexi5B01G0032120

Chromatin organisation > post-translational histone modification > histone acetylation > NuA4 histone acetyltransferase complex > module shared with NuA4/SWR1 complexes (4):
Dexi3A01G0017710, Dexi3B01G0018120, Dexi9B01G0048890, DexiUA01G0019450
